Zeatin biosynthesis in Rickettsia slovaca (strain 13-B)
Subsystem of Path2Models BMID000000140482, a genome-scale metabolic model of Rickettsia slovaca (strain 13-B). It holds 1 reaction and 1 gene.
The model assigns no subsystems; reactions are grouped by the KEGG pathway of their KEGG reaction, so a group may be only a fragment of its pathway. Arrows are two-way because the pipeline did not curate directions.

1. delta2-isopentenyl-diphosphate:tRNA isopentenyltransferase, EC 2.5.1.75, 2.5.1.8
   Dimethylallyl diphosphate + polynucleotide ⇌ diphosphate(3-) + tRNA containing 6-isopentenyladenosine  (intracellular)
   Genes: miaA